Organism: Humibacillus xanthopallidus. Proteins placed by automatic annotation (unreviewed entries).

Sub-pathway: L-threonine from L-aspartate
Step 1 of 5: aspartate kinase (EC 2.7.2.4). Genes: FBY41_0973 (A0A543I1X6)
  L-aspartate + ATP = 4-phospho-L-aspartate + ADP [RHEA:23776]
Step 2 of 5: aspartate-semialdehyde dehydrogenase (EC 1.2.1.11). Genes: asd (FBY41_0827, A0A543I1V9)
  L-aspartate 4-semialdehyde + phosphate + NADP(+) = 4-phospho-L-aspartate + NADPH + H(+) [RHEA:24284]
Step 3 of 5: homoserine dehydrogenase (EC 1.1.1.3). Genes: FBY41_2416 (A0A543HVQ9)
  L-homoserine + NAD(+) = L-aspartate 4-semialdehyde + NADH + H(+) [RHEA:15757]
  L-homoserine + NADP(+) = L-aspartate 4-semialdehyde + NADPH + H(+) [RHEA:15761]
Step 4 of 5: homoserine kinase (EC 2.7.1.39). Genes: thrB (FBY41_2418, A0A543HVN1)
  L-homoserine + ATP = O-phospho-L-homoserine + ADP + H(+) [RHEA:13985]
Step 5 of 5: threonine synthase (EC 4.2.3.1). Genes: FBY41_2417 (A0A543HVQ0)
  O-phospho-L-homoserine + H2O = L-threonine + phosphate [RHEA:10840]

Pathway: L-threonine biosynthesis (amino-acid biosynthesis) in Humibacillus xanthopallidus.
